Polypeptide chain elongation in Legionella clemsonensis

Class: Protein biosynthesis. Proteins placed by automatic annotation (unreviewed entries).

Other members. Genes: efp (clem_13635, A0A222P5X3)
